A KEGG organism pathway
Organism: Providencia manganoxydans (Prokaryotes > Bacteria > Enterobacteria > Providencia)
The steps and any description are KEGG's general ones. This genome's genes are matched to them by orthology.
Only part of this genome's gene assignments is listed here.

[Interactions and regulation (reference wiring, genes placed by orthology)]
  ptsI activates ptsH by phosphorylation.
  ptsH activates crr, the complex of ascF + crr, the complex of treB + crr, the complex of murP + crr, the complex of chbC + JI723_15645 [celA] + chbA, manX and JI723_17365 [gatA] by phosphorylation.
  crr is linked to D-Glucose 6-phosphate (relation type not given).
  manX is linked to D-Mannose 6-phosphate (relation type not given).
  crr is linked to Maltose 6'-phosphate/D-Glucose 6-phosphate (relation type not given).
  The complex of ascF + crr is linked to Arbutin 6-phosphate/Salicin 6-phosphate/6-Phospho-beta-D-glucosyl-(1,4)-D-glucose (relation type not given).
  The complex of murP + crr is linked to N-Acetylmuramic acid 6-phosphate (relation type not given).
  The complex of treB + crr is linked to alpha,alpha'-Trehalose 6-phosphate (relation type not given).
  JI723_17365 [gatA] is linked to Galactitol 1-phosphate (relation type not given).
  The complex of chbC + JI723_15645 [celA] + chbA is linked to N,N'-Diacetylchitobiose 6'-phosphate/6-Phospho-beta-D-glucosyl-(1,4)-D-glucose (relation type not given).
  ptsI activates fruB/ptsH by phosphorylation.
  fruB/ptsH activates fruA by phosphorylation.
  D-Glucose is linked to crr (relation type not given).
  D-Mannose is linked to manX (relation type not given).
  fruK is linked to beta-D-Fructose 1,6-bisphosphate (relation type not given).
  Maltose/D-Glucose is linked to crr (relation type not given).
  ptsP activates npr by phosphorylation.
  npr activates ptsN by phosphorylation.
  Arbutin/Salicin/Cellobiose is linked to the complex of ascF + crr (relation type not given).
  Nitrogen is linked to ptsN (relation type not given).
  alpha,alpha-Trehalose is linked to the complex of treB + crr (relation type not given).
  N-Acetylmuramate is linked to the complex of murP + crr (relation type not given).
  Galactitol is linked to JI723_17365 [gatA] (relation type not given).
  Cellobiose/Chitobiose is linked to the complex of chbC + JI723_15645 [celA] + chbA (relation type not given).

[Genes]
  fruK (JI723_05805): 1-phosphofructokinase [K00882; EC 2.7.1.56]
  fruK (JI723_08605): 1-phosphofructokinase [K00882; EC 2.7.1.56]
  ascF (JI723_01650): beta-glucoside (arbutin/salicin/cellobiose) PTS system EIICB component [K02753; EC 2.7.1.-]
  chbA (JI723_15635): cellobiose PTS system EIIA component [K02759; EC 2.7.1.196, 2.7.1.205]
  JI723_15645: PTS sugar transporter subunit IIB [K02760; EC 2.7.1.196, 2.7.1.205]
  chbC (JI723_15640): cellobiose PTS system EIIC component [K02761]
  fruA (JI723_05800): fructose PTS system EIIBC or EIIC component [K02770; EC 2.7.1.202]
  JI723_17365: PTS sugar transporter subunit IIA [K02773; EC 2.7.1.200]
  crr (JI723_07460): sugar PTS system EIIA component [K02777; EC 2.7.1.-]
  ptsH (JI723_07470): phosphocarrier protein HPr [K02784]
  manX (JI723_09440): mannose PTS system EIIAB component [K02794; EC 2.7.1.191]
  ptsN (JI723_16570): nitrogen PTS system EIIA component [K02806; EC 2.7.1.-]
  treB (JI723_05020): trehalose PTS system EIIBC or EIIBCA component [K02819; EC 2.7.1.201]
  ptsI (JI723_07465): phosphoenolpyruvate-protein phosphotransferase (PTS system enzyme I) [K08483; EC 2.7.3.9]
  ptsP (JI723_15945): phosphotransferase system, enzyme I, PtsP [K08484; EC 2.7.3.9]
  npr (JI723_16580): phosphocarrier protein NPr [K08485]
  fruB (JI723_05810): multiphosphoryl transfer protein [K11183; EC 2.7.1.202]
  murP (JI723_01960): N-acetylmuramic acid PTS system EIICB component [K11192; EC 2.7.1.192]

The pathway described above: Phosphotransferase system (PTS) - Providencia manganoxydans
KEGG pathway pmag02060
Class: Environmental Information Processing > Membrane transport
